Oxidative phosphorylation in Brevibacterium rongguiense

Class: Energy metabolism. Proteins placed by automatic annotation (unreviewed entries).

Member: cytochrome-c oxidase (EC 7.1.1.9). Genes: ctaD (GSY69_09735, A0A6N9H850)
  4 Fe(II)-[cytochrome c] + O2 + 8 H(+)(in) = 4 Fe(III)-[cytochrome c] + 2 H2O + 4 H(+)(out) [RHEA:11436]
